# Photosynthesis > photophosphorylation > cytochrome b6/f complex > assembly > CCS cytochrome f/c6 maturation system (system II)

Organism: Marchantia polymorpha
Source: MapMan bin assignment (PLAZA 5.0)

Photosynthesis > photophosphorylation > cytochrome b6/f complex > assembly > CCS cytochrome f/c6 maturation system (system II) > assembly factor (Ccs1/CcsB) (1):
Mapoly0160s0024

Photosynthesis > photophosphorylation > cytochrome b6/f complex > assembly > CCS cytochrome f/c6 maturation system (system II) > assembly factor (Ccs5/CcdA) (1):
- Mapoly0093s0077

Identifier: 1.1.2.9.2
Parent bin: Photosynthesis > photophosphorylation > cytochrome b6/f complex > assembly
Child terms with annotated genes: Photosynthesis > photophosphorylation > cytochrome b6/f complex > assembly > CCS cytochrome f/c6 maturation system (system II) > assembly factor (Ccs1/CcsB) (1); Photosynthesis > photophosphorylation > cytochrome b6/f complex > assembly > CCS cytochrome f/c6 maturation system (system II) > assembly factor (Ccs5/CcdA) (1)
